Lipid metabolism > lipid degradation > triacylglycerol lipase activities > diacyl-/triacylglycerol lipase activities > lipase (LIP)
Utricularia gibba, MapMan bin assignment (PLAZA 5.0)

Identifier: 5.7.1.2.2
Parent bin: Lipid metabolism > lipid degradation > triacylglycerol lipase activities > diacyl-/triacylglycerol lipase activities

Genes assigned to this bin (1):
- unitig_0.g101
